Polypeptide chain elongation in Ceraceosorus bombacis

Class: Protein biosynthesis. Proteins placed by automatic annotation (unreviewed entries).

Member. Genes: A0A0N7LAP6
  ATP + H2O = ADP + phosphate + H(+) [RHEA:13065]
Other members. Genes: MEF1 (A0A0P1BBX5)
